Arginine and proline metabolism in Barnesiella viscericola DSM 18177
Subsystem of AGORA2 Barnesiella viscericola DSM 18177, a genome-scale metabolic model of Barnesiella viscericola DSM 18177, version 2.01. It holds 11 reactions and 11 genes.

reaction | equation | compartment | EC | gene rule | PMID
5-deoxyadenosine nuclosidase | 5-Deoxyadenosine + H2O → 5-deoxyribose + Adenine | cytosol | - | - | -
acetylglutamate kinase | N-acetyl-L-glutamate(2-) + ATP → N-acetyl-L-gamma-glutamyl phosphate(3-) + ADP | cytosol | 2.7.2.8 | argB [BARVI_RS07985] | -
acetylornithine transaminase | N(2)-acetyl-L-ornithine + 2-Oxoglutarate ⇌ 2-acetamido-5-oxopentanoate + L-glutamate | cytosol | 2.6.1.11 | BARVI_RS09105 | -
glutamate 5-kinase | ATP + L-glutamate → ADP + L-Glutamate 5-phosphate | cytosol | 2.7.2.11 | proB [BARVI_RS08325] | -
Glutamate-5-semialdehyde dehydrogenase, reversible | L-Glutamate 5-phosphate + H+ + NADPH ⇌ L-Glutamate 5-semialdehyde + NADP+ + phosphate | cytosol | 1.2.1.41 | BARVI_RS08320 | -
arginine decarboxylase | L-arginine + H+ → agmatinium(2+) + CO2 | cytosol | 4.1.1.19 | speA [BARVI_RS08830] | -
Agmantine deiminase | agmatinium(2+) + H2O → N-Carbamoylputrescine + Ammonium | cytosol | 3.5.3.12 | BARVI_RS02105 | -
L-Erythro-4-Hydroxyglutamate:2-Oxoglutarate Aminotransferase | 2-Oxoglutarate + erythro-4-hydroxy-L-glutamate(1-) → 4-hydroxy-2-oxoglutarate(2-) + L-glutamate | cytosol | 2.6.1.1 | BARVI_RS05720 or BARVI_RS12515 or BARVI_RS01230 | -
methylthioadenosine nucleosidase | 5-Methylthioadenosine + H2O → 5-Methylthio-D-ribose + Adenine | cytosol | 3.2.2.16 | BARVI_RS05700 and BARVI_RS05700 | -
L-ProlineNADP+ 5-oxidoreductase | NADP+ + L-proline ⇌ 1-Pyrroline-5-carboxylate + 2 H+ + NADPH | cytosol | 1.5.1.2 | proC [BARVI_RS09100] | -
L-ProlineNAD+ 5-Oxidoreductase | NAD+ + L-proline → 1-Pyrroline-5-carboxylate + 2 H+ + NADH | cytosol | 1.5.1.2, 1.5.99.8 | proC [BARVI_RS09100] | -

Genes: argB, BARVI_RS09105, BARVI_RS02105, speA, BARVI_RS05720, BARVI_RS12515, BARVI_RS01230, BARVI_RS08320, proB, BARVI_RS05700, proC